Paraburkholderia_fungorum_MAG_04__testmultiplegenomes_RAST_fbamodel_SEED_model (TheMEMOLab/SalmonMicrobialGenomeAtlas_SMGA): biotin biosynthesis I
Organism: Paraburkholderia fungorum
8 reactions and 12 genes.
The model file names no subsystems; reactions are grouped by the subsystem or pathway that their identifiers have in BiGG, VMH, KEGG or MetaCyc, so a group may be only a fragment of its pathway.

reaction | equation | compartment | EC | gene rule | PMID
3 oxo glutaryl acp methyl ester synthase | Malonyl-acyl-carrierprotein- + Malonyl-acp-methyl-ester <-> CO2 + ACP + 3-Ketoglutaryl-ACP-methyl-ester | cytosol_0 | - | Paraburkholderia_fungorum_MAG_04__testmultiplegenomes.RAST.CDS.4869 or Paraburkholderia_fungorum_MAG_04__testmultiplegenomes.RAST.CDS.4868 or Paraburkholderia_fungorum_MAG_04__testmultiplegenomes.RAST.CDS.4045 or Paraburkholderia_fungorum_MAG_04__testmultiplegenomes.RAST.CDS.4865 or Paraburkholderia_fungorum_MAG_04__testmultiplegenomes.RAST.CDS.4854 | -
3-oxo-glutaryl-[acp] methyl ester reductase | NADPH + H+ + 3-Ketoglutaryl-ACP-methyl-ester <-> NADP + 3-Hydroxyglutaryl-ACP-methyl-ester | cytosol_0 | 1.1.1.100 | Paraburkholderia_fungorum_MAG_04__testmultiplegenomes.RAST.CDS.4867 or Paraburkholderia_fungorum_MAG_04__testmultiplegenomes.RAST.CDS.4042 | -
RXN-11477 | 3-Hydroxyglutaryl-ACP-methyl-ester -> H2O + Enoylglutaryl-ACP-methyl-esters | cytosol_0 | 4.2.1.59 | Paraburkholderia_fungorum_MAG_04__testmultiplegenomes.RAST.CDS.7544 | -
RXN-11478 | NADPH + H+ + Enoylglutaryl-ACP-methyl-esters <-> NADP + Glutaryl-ACP-methyl-esters | cytosol_0 | 1.3.1.10 | Paraburkholderia_fungorum_MAG_04__testmultiplegenomes.RAST.CDS.2513 | -
RXN-11479 | Malonyl-acyl-carrierprotein- + Glutaryl-ACP-methyl-esters -> CO2 + ACP + 3-Ketopimeloyl-ACP-methyl-esters | cytosol_0 | 2.3.1.41 | Paraburkholderia_fungorum_MAG_04__testmultiplegenomes.RAST.CDS.4869 or Paraburkholderia_fungorum_MAG_04__testmultiplegenomes.RAST.CDS.4865 or Paraburkholderia_fungorum_MAG_04__testmultiplegenomes.RAST.CDS.4854 or Paraburkholderia_fungorum_MAG_04__testmultiplegenomes.RAST.CDS.4868 | -
3-oxo-pimeloyl-[acp] methyl ester reductase | NADPH + H+ + 3-Ketopimeloyl-ACP-methyl-esters <-> NADP + 3-hydroxypimeloyl-ACP-methyl-esters | cytosol_0 | 1.1.1.100 | (Paraburkholderia_fungorum_MAG_04__testmultiplegenomes.RAST.CDS.5329 or Paraburkholderia_fungorum_MAG_04__testmultiplegenomes.RAST.CDS.5437) or Paraburkholderia_fungorum_MAG_04__testmultiplegenomes.RAST.CDS.4867 or Paraburkholderia_fungorum_MAG_04__testmultiplegenomes.RAST.CDS.4042 | -
RXN-11481 | 3-hydroxypimeloyl-ACP-methyl-esters -> H2O + Enoylpimeloyl-ACP-methyl-esters | cytosol_0 | 4.2.1.59 | Paraburkholderia_fungorum_MAG_04__testmultiplegenomes.RAST.CDS.7544 | -
biotin synthase | 2 S-Adenosyl-L-methionine + L-Cysteine + Dethiobiotin -> L-Alanine + 2 L-Methionine + BIOT + 2 5'-Deoxyadenosine | cytosol_0 | 2.8.1.6 | Paraburkholderia_fungorum_MAG_04__testmultiplegenomes.RAST.CDS.5168 | -

Genes: Paraburkholderia_fungorum_MAG_04__testmultiplegenomes.RAST.CDS.4867, Paraburkholderia_fungorum_MAG_04__testmultiplegenomes.RAST.CDS.4042, Paraburkholderia_fungorum_MAG_04__testmultiplegenomes.RAST.CDS.7544, Paraburkholderia_fungorum_MAG_04__testmultiplegenomes.RAST.CDS.2513, Paraburkholderia_fungorum_MAG_04__testmultiplegenomes.RAST.CDS.4869, Paraburkholderia_fungorum_MAG_04__testmultiplegenomes.RAST.CDS.4868, Paraburkholderia_fungorum_MAG_04__testmultiplegenomes.RAST.CDS.4045, Paraburkholderia_fungorum_MAG_04__testmultiplegenomes.RAST.CDS.4865, Paraburkholderia_fungorum_MAG_04__testmultiplegenomes.RAST.CDS.4854, Paraburkholderia_fungorum_MAG_04__testmultiplegenomes.RAST.CDS.5329, Paraburkholderia_fungorum_MAG_04__testmultiplegenomes.RAST.CDS.5437, Paraburkholderia_fungorum_MAG_04__testmultiplegenomes.RAST.CDS.5168